mhc1laa
Organism: Danio rerio

Receptors in cell-cell communication lists:
KLRK1_HCST: listed by CellChatDB; NKG2D signalling; cell-cell contact; PMID 24223577